# Cdc42bpb
Organism: Rattus norvegicus (translated from human by orthology)
Modification: phosphorylation
Protein name: Serine/threonine-protein kinase MRCK beta

Substrates and sites (the sources may list a subunit or partner of the modifying enzyme):
- Cdc42bpb: Thr1109 [PhosphoSite]
- Msn: Thr558 [SIGNOR; PMID 10947843]